Pathway: Acarbose and validamycin biosynthesis - Cellulomonas fengjieae
KEGG pathway cfen00525
Organism: Cellulomonas fengjieae (Prokaryotes > Bacteria > Actinomycetota > Cellulomonas)
Genes are placed on KEGG's reference pathway by orthology. The organism may not use every step.
Class: Metabolism > Biosynthesis of other secondary metabolites

## Reactions
* D-Glucose 1-phosphate => dTDP-glucose. dTTP + D-Glucose 1-phosphate <=> Diphosphate + dTDP-glucose (R02328, EC 2.7.7.24). Catalysed by glucose-1-phosphate thymidylyltransferase: rfbA (KG102_11875).
* dTDP-glucose => dTDP-4-oxo-6-deoxy-D-glucose. dTDP-glucose <=> dTDP-4-oxo-6-deoxy-D-glucose + H2O (R06513, EC 4.2.1.46). Catalysed by dTDP-glucose 4,6-dehydratase: KG102_08165, rfbB (KG102_12055).
